# Multi-process regulation > TOR (Target Of Rapamycin) signalling > TORC complex > regulatory component RAPTOR

Organism: Manihot esculenta
Source: MapMan bin assignment (MapMan store resource 540)

Genes assigned to this bin (2):
- LOC110622347 (regulatory-associated protein of TOR 1)
- LOC110621665 (regulatory-associated protein of TOR 1)

Identifier: 27.10.1.2
Parent bin: Multi-process regulation > TOR (Target Of Rapamycin) signalling > TORC complex
